Organism: Lachancea thermotolerans CBS 6340. Proteins placed by automatic annotation (unreviewed entries).

Sub-pathway: L-threonine from L-aspartate
Step 2 of 5: aspartate-semialdehyde dehydrogenase (EC 1.2.1.11). Genes: KLTH0G11814g (C5DMV0)
  L-aspartate 4-semialdehyde + phosphate + NADP(+) = 4-phospho-L-aspartate + NADPH + H(+) [RHEA:24284]
Step 3 of 5: homoserine dehydrogenase (EC 1.1.1.3). Genes: KLTH0D17446g (C5DFS1)
  L-homoserine + NADP(+) = L-aspartate 4-semialdehyde + NADPH + H(+) [RHEA:15761]
Step 4 of 5: homoserine kinase (EC 2.7.1.39). Genes: KLTH0G07084g (C5DM98)
  L-homoserine + ATP = O-phospho-L-homoserine + ADP + H(+) [RHEA:13985]
Step 5 of 5: threonine synthase (EC 4.2.3.1). Genes: KLTH0A06336g (C5DBY5)
  O-phospho-L-homoserine + H2O = L-threonine + phosphate [RHEA:10840]

Pathway: L-threonine biosynthesis (amino-acid biosynthesis) in Lachancea thermotolerans CBS 6340.
